DNA damage response
Chondrus crispus, MapMan bin assignment (Mercator4 X4, Ensembl Plants 39)

Identifier: 14
Child terms with annotated genes: DNA damage response > DNA damage sensing and signalling (2); DNA damage response > BRCA1–BARD1 DNA-damage response heterodimer (1); DNA damage response > BRCC DNA-damage response complex (1); DNA damage response > DNA repair polymerase activities (5); DNA damage response > DNA repair mechanisms (29)

DNA damage response > DNA damage sensing and signalling (2):
CHC_T00004892001, CHC_T00002834001

DNA damage response > BRCA1–BARD1 DNA-damage response heterodimer (1):
CHC_T00001278001

DNA damage response > BRCC DNA-damage response complex (1):
CHC_T00003437001

DNA damage response > DNA repair polymerase activities (5):
- CHC_T00008362001 (DNA polymerase zeta catalytic subunit)
- CHC_T00005598001 (hypothetical protein)
- CHC_T00005505001 (hypothetical protein)
- CHC_T00000882001 (hypothetical protein)
- CHC_T00005704001 (hypothetical protein)

DNA damage response > DNA repair mechanisms (29):
- CHC_T00000005001 (hypothetical protein)
- CHC_T00000096001 (hypothetical protein)
- CHC_T00000526001 (hypothetical protein)
- CHC_T00000985001 (hypothetical protein)
- CHC_T00001019001 (hypothetical protein)
- CHC_T00001477001 (hypothetical protein)
- CHC_T00001563001 (hypothetical protein)
- CHC_T00001698001 (hypothetical protein)
- CHC_T00002195001 (hypothetical protein)
- CHC_T00002851001 (hypothetical protein)
- CHC_T00002957001 (hypothetical protein)
- CHC_T00003068001 (hypothetical protein)
- CHC_T00003133001 (hypothetical protein)
- CHC_T00003258001 (hypothetical protein)
- CHC_T00003332001 (hypothetical protein)
- CHC_T00003721001 (hypothetical protein)
- CHC_T00003794001 (hypothetical protein)
- CHC_T00004000001 (hypothetical protein)
- CHC_T00004109001 (hypothetical protein)
- CHC_T00004550001 (hypothetical protein)
- CHC_T00005119001 (hypothetical protein)
- CHC_T00005127001 (hypothetical protein)
- CHC_T00005274001 (hypothetical protein)
- CHC_T00005360001 (hypothetical protein)
- CHC_T00006651001 (hypothetical protein)
- CHC_T00007884001 (hypothetical protein)
- CHC_T00010169001 (DNA mismatch repair protein MLH1)
- CHC_T00010250001 (DNA Ligase I)
- CHC_T00010314001 (cryptochrome/photolyase)
